L-proline degradation into L-glutamate in Ramlibacter henchirensis

Class: Amino-acid degradation. Proteins placed by automatic annotation (unreviewed entries).

Sub-pathway: L-glutamate from L-proline
Step 2 of 2: L-glutamate gamma-semialdehyde dehydrogenase (EC 1.2.1.88); proline dehydrogenase (EC 1.5.5.2). Genes: putA (EZ313_02000, A0A4Z0C5T4)
  L-glutamate 5-semialdehyde + NAD(+) + H2O = L-glutamate + NADH + 2 H(+) [RHEA:30235]
  L-proline + a quinone = (S)-1-pyrroline-5-carboxylate + a quinol + H(+) [RHEA:23784]
